Glycogen biosynthesis in Vibrio caribbeanicus ATCC BAA-2122

Class: Glycan biosynthesis. Proteins placed by automatic annotation (unreviewed entries).

Other members. Genes: VIBC2010_16334 (E3BEY1)
